Glycerophospholipid metabolism in Parasaccharibacter apium G7 7 3c
Subsystem of EMBL GEMs Parasaccharibacter apium G7 7 3c, a genome-scale metabolic model of Parasaccharibacter apium G7 7 3c. It holds 110 reactions and 13 genes.
The model file names no subsystems; reactions are grouped by the subsystem or pathway that their identifiers have in BiGG, VMH, KEGG or MetaCyc, so a group may be only a fragment of its pathway.

1. Acyl-(acyl carrier protein):phosphate acyltransferase (C12:0)
   Dodecanoyl-ACP (n-C12:0ACP) + H+ + Phosphate -> Acyl carrier protein + Dodecanoly-phosphate (n-C12:0)  (cytosol)
   Genes: WP_081563495.1 or (WP_043560073.1 and WP_081563495.1)

2. Acyl-phosphate:glycerol-3-phosphate acyltransferase (C12:0)
   Dodecanoly-phosphate (n-C12:0) + Glycerol 3-phosphate -> 1-dodecanoyl-sn-glycerol 3-phosphate + H+ + Phosphate  (cytosol)
   Genes: WP_043561018.1

3. 1-tetradecanoyl-sn-glycerol 3-phosphate O-acyltransferase (n-C12:0), EC 2.3.1.51
   1-dodecanoyl-sn-glycerol 3-phosphate + Dodecanoyl-ACP (n-C12:0ACP) -> Acyl carrier protein + 1,2-didodecanoyl-sn-glycerol 3-phosphate  (cytosol)
   Genes: WP_043558381.1 or WP_081563184.1

4. CDP-diacylglycerol synthetase (n-C12:0), EC 2.7.7.41
   CTP + H+ + 1,2-didodecanoyl-sn-glycerol 3-phosphate -> CDP-1,2-didodecanoylglycerol + Diphosphate  (cytosol)
   Genes: WP_043560672.1

5. Phosphatidylglycerol synthase (n-C12:0), EC 2.7.8.5
   CDP-1,2-didodecanoylglycerol + Glycerol 3-phosphate -> CMP + H+ + Phosphatidylglycerophosphate (didodecanoyl, n-C12:0)  (cytosol)
   Genes: WP_081563091.1

6. Phosphatidylglycerol phosphate phosphatase (n-C14:0), EC 3.1.3.27
   H2O + Phosphatidylglycerophosphate (didodecanoyl, n-C12:0) -> Phosphatidylglycerol (didodecanoyl, n-C12:0) + Phosphate  (cytosol)

7. Acyl-(acyl carrier protein):phosphate acyltransferase (C14:0)
   H+ + Myristoyl-ACP (n-C14:0ACP) + Phosphate -> Acyl carrier protein + Tetradecanoyl-phosphate (n-C14:0)  (cytosol)
   Genes: WP_081563495.1 or (WP_043560073.1 and WP_081563495.1)

8. Acyl-phosphate:glycerol-3-phosphate acyltransferase (C14:0)
   Glycerol 3-phosphate + Tetradecanoyl-phosphate (n-C14:0) -> 1-tetradecanoyl-sn-glycerol 3-phosphate + H+ + Phosphate  (cytosol)
   Genes: WP_043561018.1

9. 1-tetradecanoyl-sn-glycerol 3-phosphate O-acyltransferase (n-C14:0), EC 2.3.1.51
   1-tetradecanoyl-sn-glycerol 3-phosphate + Myristoyl-ACP (n-C14:0ACP) -> Acyl carrier protein + 1,2-ditetradecanoyl-sn-glycerol 3-phosphate  (cytosol)
   Genes: WP_043558381.1 or WP_081563184.1

10. CDP-diacylglycerol synthetase (n-C14:0), EC 2.7.7.41
   CTP + H+ + 1,2-ditetradecanoyl-sn-glycerol 3-phosphate -> CDP-1,2-ditetradecanoylglycerol + Diphosphate  (cytosol)
   Genes: WP_043560672.1

11. Phosphatidylglycerol synthase (n-C14:0)
   CDP-1,2-ditetradecanoylglycerol + Glycerol 3-phosphate -> CMP + H+ + Phosphatidylglycerophosphate (ditetradecanoyl, n-C14:0)  (cytosol)
   Genes: WP_081563091.1

12. Acyl-(acyl carrier protein):phosphate acyltransferase (C14:1)
   H+ + Phosphate + Cis-tetradec-7-enoyl-[acyl-carrier protein] (n-C14:1) -> Acyl carrier protein + Tetradecanoyl-phosphate (n-C14:1)  (cytosol)
   Genes: WP_081563495.1 or (WP_043560073.1 and WP_081563495.1)

13. Acyl-phosphate:glycerol-3-phosphate acyltransferase (C14:1)
   Glycerol 3-phosphate + Tetradecanoyl-phosphate (n-C14:1) -> 1-tetradec-7-enoyl-sn-glycerol 3-phosphate + H+ + Phosphate  (cytosol)
   Genes: WP_043561018.1

14. 1-tetradec-7-enoyl-sn-glycerol 3-phosphate O-acyltransferase (n-C14:1), EC 2.3.1.51
   1-tetradec-7-enoyl-sn-glycerol 3-phosphate + Cis-tetradec-7-enoyl-[acyl-carrier protein] (n-C14:1) -> Acyl carrier protein + 1,2-ditetradec-7-enoyl-sn-glycerol 3-phosphate  (cytosol)
   Genes: WP_043558381.1 or WP_081563184.1

15. CDP-diacylglycerol synthetase (n-C14:1), EC 2.7.7.41
   CTP + H+ + 1,2-ditetradec-7-enoyl-sn-glycerol 3-phosphate -> CDP-1,2-ditetradec-7-enoylglycerol + Diphosphate  (cytosol)
   Genes: WP_043560672.1

16. Phosphatidylglycerol synthase (n-C14:1)
   CDP-1,2-ditetradec-7-enoylglycerol + Glycerol 3-phosphate -> CMP + H+ + Phosphatidylglycerophosphate (ditetradec-7-enoyl, n-C14:1)  (cytosol)
   Genes: WP_081563091.1

17. Phosphatidylglycerol phosphate phosphatase (n-C14:1)
   H2O + Phosphatidylglycerophosphate (ditetradec-7-enoyl, n-C14:1) -> Phosphatidylglycerol (ditetradec-7-enoyl, n-C14:1) + Phosphate  (cytosol)

18. Acyl-(acyl carrier protein):phosphate acyltransferase (C16:0)
   H+ + Palmitoyl-ACP (n-C16:0ACP) + Phosphate -> Acyl carrier protein + Hexadecanoyl-phosphate (n-C16:0)  (cytosol)
   Genes: WP_081563495.1 or (WP_043560073.1 and WP_081563495.1)

19. Acyl-phosphate:glycerol-3-phosphate acyltransferase (C16:0)
   Glycerol 3-phosphate + Hexadecanoyl-phosphate (n-C16:0) -> 1-hexadecanoyl-sn-glycerol 3-phosphate + H+ + Phosphate  (cytosol)
   Genes: WP_043561018.1

20. 1-hexadecanoyl-sn-glycerol 3-phosphate O-acyltransferase (n-C16:0), EC 2.3.1.51
   1-hexadecanoyl-sn-glycerol 3-phosphate + Palmitoyl-ACP (n-C16:0ACP) -> Acyl carrier protein + 1,2-dihexadecanoyl-sn-glycerol 3-phosphate  (cytosol)
   Genes: WP_043558381.1 or WP_081563184.1

21. CDP-diacylglycerol synthetase (n-C16:0), EC 2.7.7.41
   CTP + H+ + 1,2-dihexadecanoyl-sn-glycerol 3-phosphate -> CDP-1,2-dihexadecanoylglycerol + Diphosphate  (cytosol)
   Genes: WP_043560672.1

22. CDPPT160
   CDP-1,2-dihexadecanoylglycerol + Myo-Inositol -> CMP + H+ + Phosphatidyl 1D myo inositol  (cytosol)

23. Phosphatidylglycerol synthase (n-C16:0), EC 2.7.8.5
   CDP-1,2-dihexadecanoylglycerol + Glycerol 3-phosphate -> CMP + H+ + Phosphatidylglycerophosphate (dihexadecanoyl, n-C16:0)  (cytosol)
   Genes: WP_081563091.1

24. Phosphatidylglycerol phosphate phosphatase (n-C16:0), EC 3.1.3.27
   H2O + Phosphatidylglycerophosphate (dihexadecanoyl, n-C16:0) -> Phosphatidylglycerol (dihexadecanoyl, n-C16:0) + Phosphate  (cytosol)

25. Phosphatidylserine syntase (n-C16:0), EC 2.7.8.8
   CDP-1,2-dihexadecanoylglycerol + L-Serine -> CMP + H+ + Phosphatidylserine (dihexadecanoyl, n-C16:0)  (cytosol)
   Genes: WP_081562888.1

26. Phosphatidylserine decarboxylase (n-C16:0), EC 4.1.1.65
   H+ + Phosphatidylserine (dihexadecanoyl, n-C16:0) -> CO2 + Phosphatidylethanolamine (dihexadecanoyl, n-C16:0)  (cytosol)
   Genes: WP_043558376.1

27. Acyl-(acyl carrier protein):phosphate acyltransferase (C16:1)
   H+ + Cis-hexadec-9-enoyl-[acyl-carrier protein] (n-C16:1) + Phosphate -> Acyl carrier protein + Hexadecanoyl-phosphate (n-C16:1)  (cytosol)
   Genes: WP_081563495.1 or (WP_043560073.1 and WP_081563495.1)

28. Acyl-phosphate:glycerol-3-phosphate acyltransferase (C16:1)
   Glycerol 3-phosphate + Hexadecanoyl-phosphate (n-C16:1) -> 1-hexadec-9-enoyl-sn-glycerol 3-phosphate + H+ + Phosphate  (cytosol)
   Genes: WP_043561018.1

29. 1-hexadec-7-enoyl-sn-glycerol 3-phosphate O-acyltransferase (n-C16:1), EC 2.3.1.51
   1-hexadec-9-enoyl-sn-glycerol 3-phosphate + Cis-hexadec-9-enoyl-[acyl-carrier protein] (n-C16:1) -> Acyl carrier protein + 1,2-dihexadec-9-enoyl-sn-glycerol 3-phosphate  (cytosol)
   Genes: WP_043558381.1 or WP_081563184.1

30. CDP-diacylglycerol synthetase (n-C16:1), EC 2.7.7.41
   CTP + H+ + 1,2-dihexadec-9-enoyl-sn-glycerol 3-phosphate -> CDP-1,2-dihexadec-9-enoylglycerol + Diphosphate  (cytosol)
   Genes: WP_043560672.1

31. Phosphatidylglycerol synthase (n-C16:1), EC 2.7.8.5
   CDP-1,2-dihexadec-9-enoylglycerol + Glycerol 3-phosphate -> CMP + H+ + Phosphatidylglycerophosphate (dihexadec-9-enoyl, n-C16:1)  (cytosol)
   Genes: WP_081563091.1

32. Phosphatidylglycerol phosphate phosphatase (n-C16:1), EC 3.1.3.27
   H2O + Phosphatidylglycerophosphate (dihexadec-9-enoyl, n-C16:1) -> Phosphatidylglycerol (dihexadec-9-enoyl, n-C16:1) + Phosphate  (cytosol)

33. Phosphatidylserine syntase (n-C16:1), EC 2.7.8.8
   CDP-1,2-dihexadec-9-enoylglycerol + L-Serine -> CMP + H+ + Phosphatidylserine (dihexadec-9-enoyl, n-C16:1)  (cytosol)

34. Phosphatidylserine decarboxylase (n-C16:1), EC 4.1.1.65
   H+ + Phosphatidylserine (dihexadec-9-enoyl, n-C16:1) -> CO2 + Phosphatidylethanolamine (dihexadec-9enoyl, n-C16:1)  (cytosol)

35. Acyl-(acyl carrier protein):phosphate acyltransferase (C18:0)
   H+ + Octadecanoyl-ACP (n-C18:0ACP) + Phosphate -> Acyl carrier protein + Octadecanoyl-phosphate (n-C18:0)  (cytosol)
   Genes: WP_081563495.1 or (WP_043560073.1 and WP_081563495.1)

36. Acyl-phosphate:glycerol-3-phosphate acyltransferase (C18:0)
   Glycerol 3-phosphate + Octadecanoyl-phosphate (n-C18:0) -> 1-octadecanoyl-sn-glycerol 3-phosphate + H+ + Phosphate  (cytosol)
   Genes: WP_043561018.1

37. 1-octadecanoyl-sn-glycerol 3-phosphate O-acyltransferase (n-C18:0), EC 2.3.1.51
   1-octadecanoyl-sn-glycerol 3-phosphate + Octadecanoyl-ACP (n-C18:0ACP) -> Acyl carrier protein + 1,2-dioctadecanoyl-sn-glycerol 3-phosphate  (cytosol)
   Genes: WP_043558381.1 or WP_081563184.1

38. CDP-diacylglycerol synthetase (n-C18:0), EC 2.7.7.41
   CTP + H+ + 1,2-dioctadecanoyl-sn-glycerol 3-phosphate -> CDP-1,2-dioctadecanoylglycerol + Diphosphate  (cytosol)
   Genes: WP_043560672.1

39. Phosphatidylglycerol synthase (n-C18:0), EC 2.7.8.5
   CDP-1,2-dioctadecanoylglycerol + Glycerol 3-phosphate -> CMP + H+ + Phosphatidylglycerophosphate (dioctadecanoyl, n-C18:0)  (cytosol)
   Genes: WP_081563091.1

40. Phosphatidylglycerol phosphate phosphatase (n-C18:0), EC 3.1.3.27
   H2O + Phosphatidylglycerophosphate (dioctadecanoyl, n-C18:0) -> Phosphatidylglycerol (dioctadecanoyl, n-C18:0) + Phosphate  (cytosol)

41. Phosphatidylserine syntase (n-C18:0), EC 2.7.8.8
   CDP-1,2-dioctadecanoylglycerol + L-Serine -> CMP + H+ + Phosphatidylserine (dioctadecanoyl, n-C18:0)  (cytosol)
   Genes: WP_081562888.1

42. Phosphatidylserine decarboxylase (n-C18:0), EC 4.1.1.65
   H+ + Phosphatidylserine (dioctadecanoyl, n-C18:0) -> CO2 + Phosphatidylethanolamine (dioctadecanoyl, n-C18:0)  (cytosol)
   Genes: WP_043558376.1

43. Acyl-(acyl carrier protein):phosphate acyltransferase (C18:1)
   H+ + Cis-octadec-11-enoyl-[acyl-carrier protein] (n-C18:1) + Phosphate -> Acyl carrier protein + Octadecanoyl-phosphate (n-C18:1)  (cytosol)
   Genes: WP_081563495.1 or (WP_043560073.1 and WP_081563495.1)

44. Acyl-phosphate:glycerol-3-phosphate acyltransferase (C18:1)
   Glycerol 3-phosphate + Octadecanoyl-phosphate (n-C18:1) -> 1-octadec-11-enoyl-sn-glycerol 3-phosphate + H+ + Phosphate  (cytosol)
   Genes: WP_043561018.1

45. 1-octadec-7-enoyl-sn-glycerol 3-phosphate O-acyltransferase (n-C18:1), EC 2.3.1.51
   1-octadec-11-enoyl-sn-glycerol 3-phosphate + Cis-octadec-11-enoyl-[acyl-carrier protein] (n-C18:1) -> Acyl carrier protein + 1,2-dioctadec-11-enoyl-sn-glycerol 3-phosphate  (cytosol)
   Genes: WP_043558381.1 or WP_081563184.1

46. CDP-diacylglycerol synthetase (n-C18:1), EC 2.7.7.41
   CTP + H+ + 1,2-dioctadec-11-enoyl-sn-glycerol 3-phosphate -> CDP-1,2-dioctadec-11-enoylglycerol + Diphosphate  (cytosol)
   Genes: WP_043560672.1

47. Phosphatidylglycerol synthase (n-C18:1), EC 2.7.8.5
   CDP-1,2-dioctadec-11-enoylglycerol + Glycerol 3-phosphate -> CMP + H+ + Phosphatidylglycerophosphate (dioctadec-11-enoyl, n-C18:1)  (cytosol)
   Genes: WP_081563091.1

48. Aldose reductase (acetol)
   Acetol + H+ + NADH -> (R)-Propane-1,2-diol + NAD+  (cytosol)
   Genes: WP_081562951.1

49. Diacylglycerol kinase (n-C12:0)
   1,2-Diacyl-sn-glycerol (didodecanoyl, n-C12:0) + ATP -> ADP + H+ + 1,2-didodecanoyl-sn-glycerol 3-phosphate  (cytosol)
   Genes: WP_081562887.1

50. Diacylglycerol kinase (n-C14:0)
   1,2-Diacyl-sn-glycerol (ditetradecanoyl, n-C14:0) + ATP -> ADP + H+ + 1,2-ditetradecanoyl-sn-glycerol 3-phosphate  (cytosol)
   Genes: WP_081562887.1

51. Diacylglycerol kinase (n-C14:1)
   1,2-Diacyl-sn-glycerol (ditetradec-7-enoyl, n-C14:1) + ATP -> ADP + H+ + 1,2-ditetradec-7-enoyl-sn-glycerol 3-phosphate  (cytosol)
   Genes: WP_081562887.1

52. Diacylglycerol kinase (n-C16:0), EC 2.7.1.107
   1,2-Diacyl-sn-glycerol (dihexadecanoyl, n-C16:0) + ATP -> ADP + H+ + 1,2-dihexadecanoyl-sn-glycerol 3-phosphate  (cytosol)
   Genes: WP_081562887.1

53. Diacylglycerol kinase (n-C16:1)
   1,2-Diacyl-sn-glycerol (dihexadec-9-enoyl, n-C16:1) + ATP -> ADP + H+ + 1,2-dihexadec-9-enoyl-sn-glycerol 3-phosphate  (cytosol)
   Genes: WP_081562887.1

54. Diacylglycerol kinase (n-C18:0)
   1,2-Diacyl-sn-glycerol (dioctadecanoyl, n-C18:0) + ATP -> ADP + H+ + 1,2-dioctadecanoyl-sn-glycerol 3-phosphate  (cytosol)
   Genes: WP_081562887.1

55. Diacylglycerol kinase (n-C18:1)
   1,2-Diacyl-sn-glycerol (dioctadec-11-enoyl, n-C18:1) + ATP -> ADP + H+ + 1,2-dioctadec-11-enoyl-sn-glycerol 3-phosphate  (cytosol)
   Genes: WP_081562887.1

56. Lysophospholipase L2 (2-acylglycerophosphotidate, n-C12:0), EC 3.1.1.5
   2-dodecanoyl-sn-glycerol 3-phosphate + H2O -> Dodecanoate (n-C12:0) + Glycerol 3-phosphate + 2 H+  (cytosol)

57. 2-acyl-glycerophospho-ethanolamine acyltransferase (n-C12:0)
   2-Acyl-sn-glycero-3-phosphoethanolamine (n-C12:0) + ATP + Dodecanoate (n-C12:0) -> AMP + Phosphatidylethanolamine (didodecanoyl, n-C12:0) + Diphosphate  (cytosol)

58. Glycerol-3-phosphate dehydrogenase (NAD), EC 1.1.1.94
   Glycerol 3-phosphate + NAD+ <-> Dihydroxyacetone phosphate + H+ + NADH  (cytosol)
   Genes: WP_081563040.1

59. Lysophospholipase L2 (2-acylglycerophosphotidate, n-C14:0), EC 3.1.1.5
   2-tetradecanoyl-sn-glycerol 3-phosphate + H2O -> Glycerol 3-phosphate + 2 H+ + Tetradecanoate (n-C14:0)  (cytosol)

60. 2-acyl-glycerophospho-ethanolamine acyltransferase (n-C14:0)
   2-Acyl-sn-glycero-3-phosphoethanolamine (n-C14:0) + ATP + Tetradecanoate (n-C14:0) -> AMP + Phosphatidylethanolamine (ditetradecanoyl, n-C14:0) + Diphosphate  (cytosol)

61. 2-acyl-glycerophospho-glycerol acyltransferase (n-C14:0)
   2-Acyl-sn-glycero-3-phosphoglycerol (n-C14:0) + ATP + Tetradecanoate (n-C14:0) -> AMP + Phosphatidylglycerol (ditetradecanoyl, n-C14:0) + Diphosphate  (cytosol)

62. Lysophospholipase L2 (2-acylglycerophosphotidate, n-C14:1), EC 3.1.1.5
   2-tetradec-7-enoyl-sn-glycerol 3-phosphate + H2O -> Glycerol 3-phosphate + 2 H+ + Tetradecenoate (n-C14:1)  (cytosol)

63. 2-acyl-glycerophospho-ethanolamine acyltransferase (n-C14:1)
   2-Acyl-sn-glycero-3-phosphoethanolamine (n-C14:1) + ATP + Tetradecenoate (n-C14:1) -> AMP + Phosphatidylethanolamine (ditetradec-7-enoyl, n-C14:1) + Diphosphate  (cytosol)

64. Lysophospholipase L2 (2-acylglycerophosphotidate, n-C16:1)
   2-hexadec-9-enoyl-sn-glycerol 3-phosphate + H2O -> Glycerol 3-phosphate + 2 H+ + Hexadecenoate (n-C16:1)  (cytosol)

65. Lysophospholipase L2 (2-acylglycerophosphotidate, n-C18:1)
   2-octadec-11-enoyl-sn-glycerol 3-phosphate + H2O -> Glycerol 3-phosphate + 2 H+ + Octadecenoate (n-C18:1)  (cytosol)

66. 2-acyl-glycerophospho-ethanolamine acyltransferase (n-C18:1)
   2-Acyl-sn-glycero-3-phosphoethanolamine (n-C18:1) + ATP + Octadecenoate (n-C18:1) -> AMP + Phosphatidylethanolamine (dioctadec-11-enoyl, n-C18:1) + Diphosphate  (cytosol)

67. 2-acyl-glycerophospho-glycerol acyltransferase (n-C18:1)
   2-Acyl-sn-glycero-3-phosphoglycerol (n-C18:1) + ATP + Octadecenoate (n-C18:1) -> AMP + Phosphatidylglycerol (dioctadec-11-enoyl, n-C18:1) + Diphosphate  (cytosol)

68. Phosphatidylglycerol phosphate phosphatase (periplasm, n-C14:0), EC 3.1.3.27
   H2O + Phosphatidylglycerophosphate (didodecanoyl, n-C12:0) -> Phosphatidylglycerol (didodecanoyl, n-C12:0) + Phosphate  (periplasm)

69. Cardiolipin synthase (periplasmic, n-C12:0)
   2 Phosphatidylglycerol (didodecanoyl, n-C12:0) <-> Cardiolipin (tetradodecanoyl, n-C12:0) + Glycerol  (periplasm)
   Genes: WP_081563077.1

70. Cardiolipin hydrolase (periplasm, n-C12:0)
   Cardiolipin (tetradodecanoyl, n-C12:0) + H2O -> H+ + 1,2-didodecanoyl-sn-glycerol 3-phosphate + Phosphatidylglycerol (didodecanoyl, n-C12:0)  (periplasm)

71. Phosphatidate phosphatase (periplasmic, n-C12:0)
   H2O + 1,2-didodecanoyl-sn-glycerol 3-phosphate -> 1,2-Diacyl-sn-glycerol (didodecanoyl, n-C12:0) + Phosphate  (periplasm)

72. Phospholipase A1 (phosphatidate, n-C12:0) (periplasm), EC 3.1.1.32
   H2O + 1,2-didodecanoyl-sn-glycerol 3-phosphate -> 2-dodecanoyl-sn-glycerol 3-phosphate + Dodecanoate (n-C12:0)  (periplasm)

73. Cardiolipin synthase (periplasmic, n-C14:0)
   2 Phosphatidylglycerol (ditetradecanoyl, n-C14:0) <-> Cardiolipin (tetratetradecanoyl, n-C14:0) + Glycerol  (periplasm)
   Genes: WP_081563077.1

74. Cardiolipin hydrolase (periplasm, n-C14:0)
   Cardiolipin (tetratetradecanoyl, n-C14:0) + H2O -> H+ + 1,2-ditetradecanoyl-sn-glycerol 3-phosphate + Phosphatidylglycerol (ditetradecanoyl, n-C14:0)  (periplasm)

75. Phosphatidate phosphatase (periplasmic, n-C14:0)
   H2O + 1,2-ditetradecanoyl-sn-glycerol 3-phosphate -> 1,2-Diacyl-sn-glycerol (ditetradecanoyl, n-C14:0) + Phosphate  (periplasm)

76. Phospholipase A1 (phosphatidate, n-C14:0) (periplasm), EC 3.1.1.32
   H2O + 1,2-ditetradecanoyl-sn-glycerol 3-phosphate -> 2-tetradecanoyl-sn-glycerol 3-phosphate + Tetradecanoate (n-C14:0)  (periplasm)

77. Phospholipase A1 (phosphatidylglycerol, n-C14:0) (periplasm)
   H2O + Phosphatidylglycerol (ditetradecanoyl, n-C14:0) -> 2-Acyl-sn-glycero-3-phosphoglycerol (n-C14:0) + H+ + Tetradecanoate (n-C14:0)  (periplasm)

78. Cardiolipin synthase (periplasmic, n-C14:1)
   2 Phosphatidylglycerol (ditetradec-7-enoyl, n-C14:1) <-> Cardiolipin (tetratetradec-7-enoyl, n-C14:1) + Glycerol  (periplasm)
   Genes: WP_081563077.1

79. Cardiolipin hydrolase (periplasm, n-C14:1)
   Cardiolipin (tetratetradec-7-enoyl, n-C14:1) + H2O -> H+ + 1,2-ditetradec-7-enoyl-sn-glycerol 3-phosphate + Phosphatidylglycerol (ditetradec-7-enoyl, n-C14:1)  (periplasm)

80. Phosphatidate phosphatase (periplasmic, n-C14:1)
   H2O + 1,2-ditetradec-7-enoyl-sn-glycerol 3-phosphate -> 1,2-Diacyl-sn-glycerol (ditetradec-7-enoyl, n-C14:1) + Phosphate  (periplasm)

81. Phospholipase A1 (phosphatidate, n-C14:1) (periplasm), EC 3.1.1.32
   H2O + 1,2-ditetradec-7-enoyl-sn-glycerol 3-phosphate -> 2-tetradec-7-enoyl-sn-glycerol 3-phosphate + Tetradecenoate (n-C14:1)  (periplasm)

82. Cardiolipin synthase (periplasmic, n-C16:0)
   2 Phosphatidylglycerol (dihexadecanoyl, n-C16:0) <-> Cardiolipin (tetrahexadecanoyl, n-C16:0) + Glycerol  (periplasm)
   Genes: WP_081563077.1

83. Cardiolipin hydrolase (periplasm, n-C16:0)
   Cardiolipin (tetrahexadecanoyl, n-C16:0) + H2O -> H+ + 1,2-dihexadecanoyl-sn-glycerol 3-phosphate + Phosphatidylglycerol (dihexadecanoyl, n-C16:0)  (periplasm)

84. Phosphatidate phosphatase (periplasmic, n-C16:0), EC 3.1.3.4
   H2O + 1,2-dihexadecanoyl-sn-glycerol 3-phosphate -> 1,2-Diacyl-sn-glycerol (dihexadecanoyl, n-C16:0) + Phosphate  (periplasm)

85. Cardiolipin synthase (periplasmic, n-C16:1)
   2 Phosphatidylglycerol (dihexadec-9-enoyl, n-C16:1) <-> Cardiolipin (tetrahexadec-9-enoyl, n-C16:1) + Glycerol  (periplasm)
   Genes: WP_081563077.1

86. Cardiolipin hydrolase (periplasm, n-C16:1)
   Cardiolipin (tetrahexadec-9-enoyl, n-C16:1) + H2O -> H+ + 1,2-dihexadec-9-enoyl-sn-glycerol 3-phosphate + Phosphatidylglycerol (dihexadec-9-enoyl, n-C16:1)  (periplasm)

87. Phosphatidate phosphatase (periplasmic, n-C16:1)
   H2O + 1,2-dihexadec-9-enoyl-sn-glycerol 3-phosphate -> 1,2-Diacyl-sn-glycerol (dihexadec-9-enoyl, n-C16:1) + Phosphate  (periplasm)

88. Phospholipase A1 (phosphatidate, n-C16:1) (periplasm)
   H2O + 1,2-dihexadec-9-enoyl-sn-glycerol 3-phosphate -> 2-hexadec-9-enoyl-sn-glycerol 3-phosphate + Hexadecenoate (n-C16:1)  (periplasm)

89. Cardiolipin synthase (periplasmic, n-C18:0)
   2 Phosphatidylglycerol (dioctadecanoyl, n-C18:0) <-> Cardiolipin (tetraoctadecanoyl, n-C18:0) + Glycerol  (periplasm)
   Genes: WP_081563077.1

90. Cardiolipin hydrolase (periplasm, n-C18:0)
   Cardiolipin (tetraoctadecanoyl, n-C18:0) + H2O -> H+ + 1,2-dioctadecanoyl-sn-glycerol 3-phosphate + Phosphatidylglycerol (dioctadecanoyl, n-C18:0)  (periplasm)

91. Phosphatidate phosphatase (periplasmic, n-C18:0)
   H2O + 1,2-dioctadecanoyl-sn-glycerol 3-phosphate -> 1,2-Diacyl-sn-glycerol (dioctadecanoyl, n-C18:0) + Phosphate  (periplasm)

92. Cardiolipin synthase (periplasmic, n-C18:1)
   2 Phosphatidylglycerol (dioctadec-11-enoyl, n-C18:1) <-> Cardiolipin (tetraoctadec-11-enoyl, n-C18:1) + Glycerol  (periplasm)
   Genes: WP_081563077.1

93. Cardiolipin hydrolase (periplasm, n-C18:1)
   Cardiolipin (tetraoctadec-11-enoyl, n-C18:1) + H2O -> H+ + 1,2-dioctadec-11-enoyl-sn-glycerol 3-phosphate + Phosphatidylglycerol (dioctadec-11-enoyl, n-C18:1)  (periplasm)

94. Phosphatidate phosphatase (periplasmic, n-C18:1)
   H2O + 1,2-dioctadec-11-enoyl-sn-glycerol 3-phosphate -> 1,2-Diacyl-sn-glycerol (dioctadec-11-enoyl, n-C18:1) + Phosphate  (periplasm)

95. Phospholipase A1 (phosphatidate, n-C18:1) (periplasm)
   H2O + 1,2-dioctadec-11-enoyl-sn-glycerol 3-phosphate -> 2-octadec-11-enoyl-sn-glycerol 3-phosphate + Octadecenoate (n-C18:1)  (periplasm)

96. Phospholipase A1 (phosphatidylglycerol, n-C18:1) (periplasm)
   H2O + Phosphatidylglycerol (dioctadec-11-enoyl, n-C18:1) -> 2-Acyl-sn-glycero-3-phosphoglycerol (n-C18:1) + H+ + Octadecenoate (n-C18:1)  (periplasm)

97. Phosphatidylglycerol phosphate phosphatase (periplasm, n-C14:0)
   H2O + Phosphatidylglycerophosphate (ditetradecanoyl, n-C14:0) -> Phosphatidylglycerol (ditetradecanoyl, n-C14:0) + Phosphate  (periplasm)

98. Phosphatidylglycerol phosphate phosphatase (periplasm, n-C14:1)
   H2O + Phosphatidylglycerophosphate (ditetradec-7-enoyl, n-C14:1) -> Phosphatidylglycerol (ditetradec-7-enoyl, n-C14:1) + Phosphate  (periplasm)

99. Phosphatidylglycerol phosphate phosphatase (periplasm, n-C16:0), EC 3.1.3.27
   H2O + Phosphatidylglycerophosphate (dihexadecanoyl, n-C16:0) -> Phosphatidylglycerol (dihexadecanoyl, n-C16:0) + Phosphate  (periplasm)

100. Phosphatidylglycerol phosphate phosphatase (periplasm, n-C16:1), EC 3.1.3.27
   H2O + Phosphatidylglycerophosphate (dihexadec-9-enoyl, n-C16:1) -> Phosphatidylglycerol (dihexadec-9-enoyl, n-C16:1) + Phosphate  (periplasm)

101. Phosphatidylglycerol phosphate phosphatase (periplasm, n-C18:0), EC 3.1.3.27
   H2O + Phosphatidylglycerophosphate (dioctadecanoyl, n-C18:0) -> Phosphatidylglycerol (dioctadecanoyl, n-C18:0) + Phosphate  (periplasm)

102. Phosphatidylglycerol phosphate phosphatase (periplasm, n-C18:1), EC 3.1.3.27
   H2O + Phosphatidylglycerophosphate (dioctadec-11-enoyl, n-C18:1) -> Phosphatidylglycerol (dioctadec-11-enoyl, n-C18:1) + Phosphate  (periplasm)

103. Phospholipase A1 (phosphatidylethanolamine, n-C12:0) (periplasm)
   H2O + Phosphatidylethanolamine (didodecanoyl, n-C12:0) -> 2-Acyl-sn-glycero-3-phosphoethanolamine (n-C12:0) + Dodecanoate (n-C12:0) + H+  (periplasm)

104. Phospholipase A1 (phosphatidylethanolamine, n-C14:0) (periplasm)
   H2O + Phosphatidylethanolamine (ditetradecanoyl, n-C14:0) -> 2-Acyl-sn-glycero-3-phosphoethanolamine (n-C14:0) + H+ + Tetradecanoate (n-C14:0)  (periplasm)

105. Phospholipase A1 (phosphatidylethanolamine, n-C14:1) (periplasm)
   H2O + Phosphatidylethanolamine (ditetradec-7-enoyl, n-C14:1) -> 2-Acyl-sn-glycero-3-phosphoethanolamine (n-C14:1) + H+ + Tetradecenoate (n-C14:1)  (periplasm)

106. Phospholipase A1 (phosphatidylethanolamine, n-C18:1) (periplasm)
   H2O + Phosphatidylethanolamine (dioctadec-11-enoyl, n-C18:1) -> 2-Acyl-sn-glycero-3-phosphoethanolamine (n-C18:1) + H+ + Octadecenoate (n-C18:1)  (periplasm)

107. Phospholipase A2 (phosphatidylethanolamine, n-C16:0) (periplasm)
   H2O + Phosphatidylethanolamine (dihexadecanoyl, n-C16:0) -> 1-Acyl-sn-glycero-3-phosphoethanolamine (n-C16:0) + H+ + Hexadecanoate (n-C16:0)  (periplasm)

108. Lysophospholipase L1 (2-acylglycerophosphoethanolamine, n-C16:0) (periplasm)
   1-Acyl-sn-glycero-3-phosphoethanolamine (n-C16:0) + H2O -> Sn-Glycero-3-phosphoethanolamine + H+ + Hexadecanoate (n-C16:0)  (periplasm)

109. Phospholipase A2 (phosphatidylethanolamine, n-C18:0) (periplasm)
   H2O + Phosphatidylethanolamine (dioctadecanoyl, n-C18:0) -> 1-Acyl-sn-glycero-3-phosphoethanolamine (n-C18:0) + H+ + Octadecanoate (n-C18:0)  (periplasm)

110. Lysophospholipase L1 (2-acylglycerophosphoethanolamine, n-C18:0) (periplasm)
   1-Acyl-sn-glycero-3-phosphoethanolamine (n-C18:0) + H2O -> Sn-Glycero-3-phosphoethanolamine + H+ + Octadecanoate (n-C18:0)  (periplasm)

Genes: WP_081563495.1, WP_043560073.1, WP_043558381.1, WP_081563184.1, WP_081562951.1, WP_043561018.1, WP_081563077.1, WP_081562887.1, WP_043560672.1, WP_081563040.1, WP_081563091.1, WP_043558376.1, WP_081562888.1